Alternate Carbon Metabolism in Fimbriiglobus ruber SP5
Subsystem of EMBL GEMs Fimbriiglobus ruber SP5, a genome-scale metabolic model of Fimbriiglobus ruber SP5. It holds 85 reactions and 79 genes.
The model file names no subsystems; reactions are grouped by the subsystem or pathway that their identifiers have in BiGG, VMH, KEGG or MetaCyc, so a group may be only a fragment of its pathway.

1. 2-dehydro-D-gluconate reductase (NADH) (2DGLCNRx)
   H+ + NADH + 2-Dehydro-D-gluconate → D-Gluconate + NAD+  (cytosol)
   Genes: WP_088254117.1

2. 5-dehydro-D-gluconate reductase (5DGLCNR), EC 1.1.1.69
   5-Dehydro-D-gluconate + H+ + NADPH ⇌ D-Gluconate + NADP+  (cytosol)
   Genes: WP_088257712.1

3. 2-dehydro-D-gluconate reductase (NADPH) (2DGLCNRy), EC 1.1.1.215
   H+ + NADPH + 2-Dehydro-D-gluconate → D-Gluconate + NADP+  (cytosol)
   Genes: WP_088254117.1

4. 2hh24dd hydratase (2HH24DDH1)
   H2O + 2-Hydroxyhepta-2-4-dienedioate → 2,4-Dihydroxyhept-2-enedioate  (cytosol)
   Genes: WP_088254114.1

5. 2,4-dihydroxyhept-2-ene-1,7-dioic acid aldolase (DHEDAA), EC 4.1.2.52
   2,4-Dihydroxyhept-2-enedioate → Pyruvate + Succinic semialdehyde  (cytosol)
   Genes: WP_088256836.1

6. Methylisocitrate lyase (MCITL2), EC 4.1.3.30
   Methylisocitrate ⇌ Pyruvate + Succinate  (cytosol)
   Genes: WP_088253901.1

7. Arabinose-5-phosphate isomerase (A5PISO), EC 5.3.1.13
   D-Ribulose 5-phosphate ⇌ D-Arabinose 5-phosphate  (cytosol)
   Genes: WP_088254710.1

8. N-Acetylneuraminate lyase (ACNML), EC 4.1.3.3
   N-Acetylneuraminate → N-Acetyl-D-mannosamine + Pyruvate  (cytosol)
   Genes: WP_088257492.1

9. N-acetyl-D-mannosamine kinase (AMANK), EC 2.7.1.60
   N-Acetyl-D-mannosamine + ATP → N-Acetyl-D-mannosamine 6-phosphate + ADP + H+  (cytosol)
   Genes: WP_088257829.1

10. N-acetylmannosamine 6-phosphate epimerase (AMANAPEr), EC 5.1.3.9
   N-Acetyl-D-mannosamine 6-phosphate ⇌ N-Acetyl-D-glucosamine 6-phosphate  (cytosol)

11. N-acetylglucosamine-6-phosphate deacetylase (AGDC), EC 3.5.1.25
   N-Acetyl-D-glucosamine 6-phosphate + H2O → Acetate + D-Glucosamine 6-phosphate  (cytosol)
   Genes: WP_088255725.1 or WP_088256369.1 or WP_088260281.1

12. Glucosamine-6-phosphate deaminase (G6PDA), EC 3.5.99.6
   D-Glucosamine 6-phosphate + H2O → D-Fructose 6-phosphate + Ammonium  (cytosol)
   Genes: WP_088251568.1

13. Mannose-6-phosphate isomerase (MAN6PI), EC 5.3.1.8
   D-Mannose 6-phosphate ⇌ D-Fructose 6-phosphate  (cytosol)
   Genes: WP_088252133.1 or WP_088258786.1

14. Adenosine hydrolase (ADNUC), EC 3.2.2.8
   Adenosine + H2O → Adenine + D-Ribose  (cytosol)
   Genes: WP_088258436.1

15. Ribokinase (RBK), EC 2.7.1.15
   ATP + D-Ribose → ADP + H+ + Alpha-D-Ribose 5-phosphate  (cytosol)
   Genes: WP_088252735.1 or WP_088259036.1

16. Alcohol dehydrogenase (methanol) (ALCD1), EC 1.1.1.244
   Methanol + NAD+ ⇌ Formaldehyde + H+ + NADH  (cytosol)
   Genes: WP_088258974.1

17. Alcohol dehydrogenase (glycerol) (ALCD19), EC 1.1.1.72
   D-Glyceraldehyde + H+ + NADH ⇌ Glycerol + NAD+  (cytosol)
   Genes: WP_088252107.1 or WP_088255447.1

18. Alcohol dehydrogenase (butanol) (ALCD4), EC 1.1.1, 1.1.1.-
   NAD+ + Butanol ⇌ Butanal + H+ + NADH  (cytosol)
   Genes: WP_088258974.1

19. Butyraldehyde:ferredoxin oxidoreductase (BUTAFDOR)
   Butanal + H2O + Ferredoxin (oxidized form 4:2) ⇌ Butyrate (n-C4:0) + 3 H+ + Ferredoxin (reduced form 4:2)  (cytosol)

20. Aldehyde dehydrogenase (acetaldehyde, NAD) (ALDD2x), EC 1.2.1.5
   Acetaldehyde + H2O + NAD+ → Acetate + 2 H+ + NADH  (cytosol)
   Genes: WP_088258064.1 or WP_088259995.1

21. Altronate hydrolase (ALTRH), EC 4.2.1.7
   D-Altronate → 2-Dehydro-3-deoxy-D-gluconate + H2O  (cytosol)
   Genes: WP_088256489.1

22. 2-dehydro-3-deoxygluconokinase (DDGLK), EC 2.7.1.45
   2-Dehydro-3-deoxy-D-gluconate + ATP → 2-Dehydro-3-deoxy-D-gluconate 6-phosphate + ADP + H+  (cytosol)
   Genes: WP_088255816.1

23. L-fucose isomerase (ARABDI), EC 5.3.1.3
   D Arabinose ⇌ D-Ribulose  (cytosol)
   Genes: WP_088253017.1

24. Arginine deiminase (ARGDr), EC 3.5.3.6
   L-Arginine + H2O → L-Citrulline + Ammonium  (cytosol)
   Genes: WP_088258754.1

25. 3,5-cyclic-nucleotide phosphodiesterase (CDGUNPD)
   H2O + Cyclic diguanosine monophosphate → H+ + 5-Phosphoguanylyl(3->5)guanosine  (cytosol)
   Genes: WP_088252182.1 or WP_088253911.1 or WP_088254282.1 or WP_088256841.1 or WP_088257677.1 or WP_088258774.1 or WP_088260471.1

26. Cytidine hydrolase (CYTDH), EC 3.2.2.8
   Cytidine + H2O → Cytosine + D-Ribose  (cytosol)
   Genes: WP_088258436.1

27. D(-)-tartrate dehydratase (DTARTD), EC 4.2.1.81
   D-tartrate → H2O + Oxaloacetate  (cytosol)
   Genes: WP_088258899.1

28. 2-methylcitrate synthase (MCITS), EC 2.3.3.5
   H2O + Oxaloacetate + Propanoyl-CoA → 2-Methylcitrate + CoA + H+  (cytosol)
   Genes: WP_088253902.1

29. 2-methylcitrate dehydratase (MCITD), EC 4.2.1.79
   2-Methylcitrate → Cis-2-Methylaconitate + H2O  (cytosol)
   Genes: WP_088253615.1

30. 2-methylisocitrate dehydratase (MICITDr), EC 4.2.1.99
   Cis-2-Methylaconitate + H2O ⇌ Methylisocitrate  (cytosol)
   Genes: WP_088252540.1

31. Beta-fructofuranosidase (FFSD), EC 3.2.1.26
   H2O + Sucrose 6-phosphate → D-Fructose + D-Glucose 6-phosphate  (cytosol)
   Genes: WP_088255731.1

32. Hexokinase (D-fructose:ATP) (HEX7), EC 2.7.1.4
   ATP + D-Fructose → ADP + D-Fructose 6-phosphate + H+  (cytosol)
   Genes: WP_088252735.1 or WP_088257548.1 or WP_088259037.1

33. Xylose isomerase (XYLI2), EC 5.3.1.5
   D-Glucose ⇌ D-Fructose  (cytosol)
   Genes: WP_088253924.1

34. Phosphoglucomutase (PGMT), EC 5.4.2.5
   D-Glucose 1-phosphate ⇌ D-Glucose 6-phosphate  (cytosol)
   Genes: WP_088254140.1 or WP_088254164.1 or WP_088256646.1 or WP_088258751.1

35. Formyl-CoA Transferase (FORCT), EC 2.8.3.16
   Formyl-CoA + Oxalate ⇌ Formate + Oxalyl-CoA  (cytosol)
   Genes: WP_088253936.1

36. Glycerol-3-phosphate dehydrogenase (NADP) (G3PD2), EC 1.1.1.94
   Glycerol 3-phosphate + NADP+ ⇌ Dihydroxyacetone phosphate + H+ + NADPH  (cytosol)
   Genes: WP_088252353.1

37. Tagatose-bisphosphate aldolase (TGBPA), EC 4.1.2.40
   D-Tagatose 1,6-biphosphate ⇌ Dihydroxyacetone phosphate + Glyceraldehyde 3-phosphate  (cytosol)
   Genes: WP_088257370.1

38. D-galactose 1-phosphatase (GAL1PPpp), EC 3.1.3.94
   Alpha-D-Galactose 1-phosphate + H2O → D-Galactose + Phosphate  (periplasm)
   Genes: WP_088258373.1

39. Galactarate dehydratase (GALCTD), EC 4.2.1.42
   D-Galactarate → 5-Dehydro-4-deoxy-D-glucarate + H2O  (cytosol)
   Genes: WP_088256489.1

40. 5-dehydro-4-deoxyglucarate aldolase (GLCRAL), EC 4.1.2.20
   5-Dehydro-4-deoxy-D-glucarate → 2-Hydroxy-3-oxopropanoate + Pyruvate  (cytosol)
   Genes: WP_088256836.1

41. Hydroxypyruvate isomerase (HPYRI), EC 5.3.1.22
   Hydroxypyruvate ⇌ 2-Hydroxy-3-oxopropanoate  (cytosol)
   Genes: WP_088254186.1 or WP_088259303.1

42. L-galactonate oxidoreductase (GALCTLO), EC 1.1.1.
   L-Galactonate + NAD+ → H+ + NADH + D-Tagaturonate  (cytosol)
   Genes: WP_088252347.1

43. Tagaturonate reductase (TAGURr), EC 1.1.1.58
   D-Altronate + NAD+ ⇌ H+ + NADH + D-Tagaturonate  (cytosol)

44. Hydroxypyruvate reductase (NADH) (HPYRRx), EC 1.1.1.81
   H+ + Hydroxypyruvate + NADH → (R)-Glycerate + NAD+  (cytosol)
   Genes: WP_088254117.1 or WP_088257214.1 or WP_088258066.1 or WP_088260025.1

45. Hydroxypyruvate reductase (NADPH) (HPYRRy), EC 1.1.1.81
   H+ + Hydroxypyruvate + NADPH → (R)-Glycerate + NADP+  (cytosol)
   Genes: WP_088254117.1

46. Ketoinositol reductase (INOSR)
   Myo-Inositol + NADP+ ⇌ H+ + NADPH + 2-Inosose  (cytosol)
   Genes: WP_088251894.1 or WP_088259087.1

47. B-galactosidase (LACZ), EC 3.2.1.23
   H2O + Lactose → D-Galactose + D-Glucose  (cytosol)
   Genes: WP_088256061.1 or WP_088256422.1

48. Galactokinase (GALKr), EC 2.7.1.6
   ATP + D-Galactose ⇌ ADP + Alpha-D-Galactose 1-phosphate + H+  (cytosol)

49. Lactaldehyde dehydrogenase (LCADi), EC 1.2.1.22
   H2O + L-Lactaldehyde + NAD+ → 2 H+ + L-Lactate + NADH  (cytosol)
   Genes: WP_088255447.1

50. Lacaldehyde reductase (S-propane-1,2-diol forming) (LCARS), EC 1.1.1.77
   H+ + L-Lactaldehyde + NADH ⇌ (S)-Propane-1,2-diol + NAD+  (cytosol)
   Genes: WP_088258064.1 or WP_088258974.1

51. Malate decarboxylating oxidoreductase (decarboxylating) (MALDDH), EC 1.1.1.83
   D-Malate + NAD+ → CO2 + NADH + Pyruvate  (cytosol)
   Genes: WP_088257835.1

52. Phenylacetate-CoA ligase (PACCOAL), EC 6.2.1.30
   ATP + CoA + Phenylacetic acid → AMP + Phenylacetyl-CoA + Diphosphate  (cytosol)
   Genes: WP_088254100.1 or WP_088256395.1

53. Ring 1,2-phenylacetyl-CoA epoxidase (NADPH) (PACCOAE)
   H+ + NADPH + O2 + Phenylacetyl-CoA → H2O + NADP+ + Ring 1,2-epoxyphenylacetyl-CoA  (cytosol)

54. Ring 1,2-epoxyphenylacetyl-CoA isomerase (oxepin-CoA forming) (REPHACCOAI)
   Ring 1,2-epoxyphenylacetyl-CoA ⇌ 2-oxepin-2(3H)-ylideneacetyl-CoA  (cytosol)

55. Oxepin-CoA hydrolase/ 3-oxo-5,6-dehydrosuberyl-CoA semialdehyde dehydrogenase (NADP+) (OXCOAHDH)
   2-oxepin-2(3H)-ylideneacetyl-CoA + 2 H2O + NADP+ → 3-oxo-5,6-dehydrosuberyl-CoA + 2 H+ + NADPH  (cytosol)
   Genes: WP_088253975.1

56. 3-oxo-5,6-dehydrosuberyl-CoA thiolase (OXDHCOAT), EC 2.3.1.223
   3-oxo-5,6-dehydrosuberyl-CoA + CoA → 2,3-dehydroadipyl-CoA + Acetyl-CoA  (cytosol)

57. 2,3-dehydroadipyl-CoA hydratase (DHACOAH), EC 4.2.1.17
   2,3-dehydroadipyl-CoA + H2O ⇌ (3S)-3-Hydroxyadipyl-CoA  (cytosol)
   Genes: WP_088252423.1

58. 3-hydroxyadipyl-CoA dehydrogenase (NAD+) (HADPCOADH3), EC 1.1.1.35
   (3S)-3-Hydroxyadipyl-CoA + NAD+ ⇌ H+ + NADH + 3-Oxoadipyl-CoA  (cytosol)

59. Acetyl-CoA:hexanoate-CoA transferase (HXCT), EC 2.8.3.8
   Acetyl-CoA + Hexanoate (n-C6:0) → Acetate + Hexanoyl-CoA (n-C6:0CoA)  (cytosol)

60. Phosphoglycolate phosphatase (PGLYCP), EC 3.1.3.18
   2-Phosphoglycolate + H2O → Glycolate + Phosphate  (cytosol)
   Genes: WP_088254435.1 or WP_088259128.1

61. Phosphomannomutase (PMANM), EC 5.4.2.8
   D-Mannose 1-phosphate ⇌ D-Mannose 6-phosphate  (cytosol)
   Genes: WP_088252582.1 or WP_088253764.1

62. Mannose 6-phosphate phosphatase (MN6PP)
   H2O + D-Mannose 6-phosphate → D-Mannose + Phosphate  (cytosol)
   Genes: WP_088258518.1

63. Hexokinase (D-mannose:ATP) (HEX4), EC 2.7.1.7
   ATP + D-Mannose → ADP + H+ + D-Mannose 6-phosphate  (cytosol)

64. Sucrose hydrolyzing enzyme (SUCR), EC 3.2.1.48
   H2O + Sucrose → D-Fructose + D-Glucose  (cytosol)
   Genes: WP_088255731.1

65. D Tagatose 1 phosphate kinase (TAG1PK)
   ATP + D-Tagatose-1-phosphate → ADP + H+ + D-Tagatose 1,6-biphosphate  (cytosol)

66. UDPglucose 4-epimerase (UDPG4E), EC 5.1.3.2
   UDPglucose ⇌ UDPgalactose  (cytosol)
   Genes: WP_088251554.1 or WP_088252181.1 or WP_088252733.1 or WP_088259120.1

67. Uridine hydrolase (URIH), EC 3.2.2.3
   H2O + Uridine → D-Ribose + Uracil  (cytosol)
   Genes: WP_088258436.1

68. Xylose isomerase (XYLI1), EC 5.3.1.5
   D-Xylose ⇌ D-Xylulose  (cytosol)
   Genes: WP_088253924.1

69. Xylulokinase (XYLK), EC 2.7.1.17
   ATP + D-Xylulose → ADP + H+ + D-Xylulose 5-phosphate  (cytosol)
   Genes: WP_088254264.1

70. Acetate-CoA ligase (ADP-forming) (ACCOAL), EC 6.2.1.13
   ATP + CoA + Propionate (n-C3:0) → ADP + Phosphate + Propanoyl-CoA  (cytosol)

71. Phosphate acetyltransferase (PTA2), EC 2.3.1.8
   Phosphate + Propanoyl-CoA → CoA + Propanoyl phosphate  (cytosol)

72. Propionate kinase (PPAKr), EC 2.7.2.15
   ADP + Propanoyl phosphate ⇌ ATP + Propionate (n-C3:0)  (cytosol)
   Genes: WP_088256644.1

73. Amylomaltase (maltotriose) (AMALT1), EC 2.4.1.25
   Maltose + Maltotriose → D-Glucose + Maltotetraose  (cytosol)
   Genes: WP_088257554.1

74. Amylomaltase (maltotetraose) (AMALT2), EC 2.4.1.25
   Maltose + Maltotetraose → D-Glucose + Maltopentaose  (cytosol)
   Genes: WP_088257554.1

75. Amylomaltase (maltopentaose) (AMALT3), EC 2.4.1.25
   Maltose + Maltopentaose → D-Glucose + Maltohexaose  (cytosol)
   Genes: WP_088257554.1

76. Amylomaltase (maltohexaose) (AMALT4), EC 2.4.1.25
   Maltose + Maltohexaose → D-Glucose + Maltoheptaose  (cytosol)
   Genes: WP_088257554.1

77. Maltooligosyltrehalose synthase (maltoheptaose) (MOTS4)
   Maltoheptaose → Maltopentaosyltrehalose  (cytosol)
   Genes: WP_088260412.1

78. Maltooligosyltrehalose trehalohydrolase (maltopentaosyltrehalose) (MOTH4)
   H2O + Maltopentaosyltrehalose → Maltopentaose + Trehalose  (cytosol)
   Genes: WP_088260020.1

79. Maltooligosyltrehalose synthase (maltopentaose) (MOTS2)
   Maltopentaose → Maltotriosyltrehalose  (cytosol)
   Genes: WP_088260412.1

80. Maltooligosyltrehalose trehalohydrolase (maltotriosyltrehalose) (MOTH2)
   H2O + Maltotriosyltrehalose → Maltotriose + Trehalose  (cytosol)
   Genes: WP_088260020.1

81. Maltose trehalose isomerase (MTI), EC 5.4.99.16
   Trehalose ⇌ Maltose  (cytosol)
   Genes: WP_088260017.1

82. Maltooligosyltrehalose synthase (maltohexaose) (MOTS3)
   Maltohexaose → Maltotetraosyltrehalose  (cytosol)
   Genes: WP_088260412.1

83. Maltooligosyltrehalose trehalohydrolase (maltotetraosyltrehalose) (MOTH3)
   H2O + Maltotetraosyltrehalose → Maltotetraose + Trehalose  (cytosol)
   Genes: WP_088260020.1

84. Maltooligosyltrehalose synthase (maltotetraose) (MOTS1)
   Maltotetraose → Maltosyltrehalose  (cytosol)
   Genes: WP_088260412.1

85. Maltooligosyltrehalose trehalohydrolase (maltosyltrehalose) (MOTH1)
   H2O + Maltosyltrehalose → Maltose + Trehalose  (cytosol)
   Genes: WP_088260020.1

Genes: WP_088254117.1, WP_088254114.1, WP_088257712.1, WP_088254710.1, WP_088257492.1, WP_088258436.1, WP_088255725.1, WP_088256369.1, WP_088260281.1, WP_088258974.1, WP_088252107.1, WP_088255447.1, WP_088258064.1, WP_088259995.1, WP_088256489.1, WP_088257554.1, WP_088257829.1, WP_088253017.1, WP_088258754.1, WP_088252182.1, WP_088253911.1, WP_088254282.1, WP_088256841.1, WP_088257677.1, WP_088258774.1, WP_088260471.1, WP_088255816.1, WP_088252423.1, WP_088256836.1, WP_088258899.1, WP_088255731.1, WP_088253936.1, WP_088252353.1, WP_088251568.1, WP_088258373.1, WP_088252347.1, WP_088252735.1, WP_088257548.1, WP_088259037.1, WP_088254186.1, WP_088259303.1, WP_088257214.1, WP_088258066.1, WP_088260025.1, WP_088251894.1, WP_088259087.1, WP_088256061.1, WP_088256422.1, WP_088257835.1, WP_088252133.1, WP_088258786.1, WP_088253615.1, WP_088253901.1, WP_088253902.1, WP_088252540.1, WP_088258518.1, WP_088260020.1, WP_088260412.1, WP_088260017.1, WP_088253975.1, WP_088254100.1, WP_088256395.1, WP_088254435.1, WP_088259128.1, WP_088254140.1, WP_088254164.1, WP_088256646.1, WP_088258751.1, WP_088252582.1, WP_088253764.1, WP_088256644.1, WP_088259036.1, WP_088257370.1, WP_088251554.1, WP_088252181.1, WP_088252733.1, WP_088259120.1, WP_088253924.1, WP_088254264.1